A KEGG organism pathway
Organism: Brevibacillus sedimenti (Prokaryotes > Bacteria > Bacilli > Brevibacillus)
The steps and any description are KEGG's general ones. This genome's genes are matched to them by orthology.
Only part of this genome's gene assignments is listed here.

Reactions:
  L-Glutamate => 2-Oxoglutarate. L-Glutamate + NAD+ + H2O <=> 2-Oxoglutarate + Ammonia + NADH + H+ (R00243, EC 1.4.1.2). Catalysed by glutamate dehydrogenase: IRT44_14220.
  Taurine => 5-L-Glutamyl-taurine. (5-L-Glutamyl)-peptide + Taurine <=> Peptide + 5-L-Glutamyl-taurine (R01687, EC 2.3.2.2). Catalysed by gamma-glutamyltranspeptidase / glutathione hydrolase: IRT44_07780, ggt (IRT44_17765).
  Taurine + Pyruvate <=> Sulfoacetaldehyde + L-Alanine (R05652, EC 2.6.1.77). Catalysed by taurine-pyruvate aminotransferase: IRT44_15600.
  L-Alanine <=> Pyruvate. L-Alanine + NAD+ + H2O <=> Pyruvate + Ammonia + NADH + H+ (R00396, EC 1.4.1.1). Catalysed by alanine dehydrogenase: ald (IRT44_02660), ald (IRT44_13955).

Name of this pathway: Taurine and hypotaurine metabolism - Brevibacillus sedimenti
KEGG pathway ased00430
Class: Metabolism > Metabolism of other amino acids
